# Arginine and proline metabolism - Rahnella aceris Y9602
KEGG pathway rah00330
Organism: Rahnella aceris Y9602 (Prokaryotes > Bacteria > Enterobacteria > Rahnella)
The steps and any description are KEGG's general ones. This genome's genes are matched to them by orthology.
Class: Metabolism > Amino acid metabolism

Arginine succinyltransferase pathway, arginine => glutamate (module M00879, complete in this genome)
1. L-Arginine => N2-Succinyl-L-arginine. Succinyl-CoA + L-Arginine <=> CoA + N2-Succinyl-L-arginine (R00832, EC 2.3.1.109). Catalysed by arginine N-succinyltransferase: Rahaq_1686.
2. N2-Succinyl-L-arginine => N2-Succinyl-L-ornithine. N2-Succinyl-L-arginine + 2 H2O <=> N2-Succinyl-L-ornithine + CO2 + 2 Ammonia (R04189, EC 3.5.3.23). Catalysed by succinylarginine dihydrolase: Rahaq_1688.
3. N2-Succinyl-L-ornithine => N-Succinyl-L-glutamate 5-semialdehyde. N2-Succinyl-L-ornithine + 2-Oxoglutarate <=> N-Succinyl-L-glutamate 5-semialdehyde + L-Glutamate (R04217, EC 2.6.1.81). Catalysed by succinylornithine aminotransferase: Rahaq_1685.
4. N-Succinyl-L-glutamate 5-semialdehyde => N-Succinyl-L-glutamate. N-Succinyl-L-glutamate 5-semialdehyde + NAD+ + H2O <=> N-Succinyl-L-glutamate + NADH + H+ (R05049, EC 1.2.1.71). Catalysed by succinylglutamic semialdehyde dehydrogenase: Rahaq_1687.
5. N-Succinyl-L-glutamate => L-Glutamate. N-Succinyl-L-glutamate + H2O <=> L-Glutamate + Succinate (R00411, EC 3.5.1.96). Catalysed by succinylglutamate desuccinylase: Rahaq_1689.

Proline biosynthesis, glutamate => proline (module M00015, complete in this genome)
1. L-Glutamate => L-Glutamyl 5-phosphate. ATP + L-Glutamate <=> ADP + L-Glutamyl 5-phosphate (R00239, EC 2.7.2.11). Catalysed by glutamate 5-kinase: Rahaq_0961.
2. L-Glutamyl 5-phosphate => L-Glutamate 5-semialdehyde. L-Glutamate 5-semialdehyde + Orthophosphate + NADP+ <=> L-Glutamyl 5-phosphate + NADPH + H+ (R03313, EC 1.2.1.41). Catalysed by glutamate-5-semialdehyde dehydrogenase: Rahaq_0962.
3. L-Glutamate 5-semialdehyde <=> (S)-1-Pyrroline-5-carboxylate. L-Glutamate 5-semialdehyde <=> (S)-1-Pyrroline-5-carboxylate + H2O (R03314). Non-enzymatic.
4. (S)-1-Pyrroline-5-carboxylate <=> L-Proline. L-Proline + NADP+ <=> (S)-1-Pyrroline-5-carboxylate + NADPH + H+ (R01251, EC 1.5.1.2). Catalysed by pyrroline-5-carboxylate reductase: Rahaq_1905, Rahaq_3547, Rahaq_4899.

Proline degradation, proline => glutamate (module M00970, complete in this genome)
1. L-Proline => (S)-1-Pyrroline-5-carboxylate. L-Proline + Quinone <=> (S)-1-Pyrroline-5-carboxylate + Hydroquinone (R01253, EC 1.5.5.2). Catalysed by RHH-type transcriptional regulator, proline utilization regulon repressor / proline dehydrogenase / delta 1-pyrroline-5-carboxylate dehydrogenase: Rahaq_2464.
2. (S)-1-Pyrroline-5-carboxylate <=> L-Glutamate 5-semialdehyde. L-Glutamate 5-semialdehyde <=> (S)-1-Pyrroline-5-carboxylate + H2O (R03314). Non-enzymatic.
3. L-Glutamate 5-semialdehyde => L-Glutamate. L-Glutamate 5-semialdehyde + NADP+ + H2O <=> L-Glutamate + NADPH + H+ (R13148, EC 1.2.1.88). Catalysed by RHH-type transcriptional regulator, proline utilization regulon repressor / proline dehydrogenase / delta 1-pyrroline-5-carboxylate dehydrogenase: Rahaq_2464.

Polyamine biosynthesis, arginine => agmatine => putrescine => spermidine (module M00133, partly present)
1. L-Arginine => Agmatine. L-Arginine <=> Agmatine + CO2 (R00566, EC 4.1.1.19). Catalysed by arginine decarboxylase: Rahaq_3530.
2. Agmatine => Putrescine. Reaction R01157. No gene is listed for this step.
3. New starting compound: S-Adenosyl-L-methionine => S-Adenosylmethioninamine. S-Adenosyl-L-methionine + H+ <=> S-Adenosylmethioninamine + CO2 (R00178, EC 4.1.1.50). Catalysed by S-adenosylmethionine decarboxylase: Rahaq_3688.
4. S-Adenosylmethioninamine + Putrescine => Spermidine. S-Adenosylmethioninamine + Putrescine <=> 5'-Methylthioadenosine + Spermidine (R01920, EC 2.5.1.16). Catalysed by spermidine synthase: Rahaq_3687.

GABA biosynthesis, prokaryotes, putrescine => GABA (module M00136, partly present)
1. Putrescine => gamma-L-Glutamylputrescine. ATP + L-Glutamate + Putrescine <=> ADP + Orthophosphate + gamma-L-Glutamylputrescine (R07414, EC 6.3.1.11). Catalysed by gamma-glutamylputrescine synthase: Rahaq_1578.
2. gamma-L-Glutamylputrescine => gamma-Glutamyl-gamma-aminobutyraldehyde. gamma-L-Glutamylputrescine + H2O + Oxygen <=> gamma-Glutamyl-gamma-aminobutyraldehyde + Ammonia + Hydrogen peroxide (R07415, EC 1.4.3.-). Catalysed by gamma-glutamylputrescine oxidase: Rahaq_1575.
3. gamma-Glutamyl-gamma-aminobutyraldehyde => 4-(L-gamma-Glutamylamino)butanoate. Reaction R07417 or R07418. No gene is listed for this step.
4. 4-(L-gamma-Glutamylamino)butanoate => 4-Aminobutanoate. 4-(L-gamma-Glutamylamino)butanoate + H2O <=> 4-Aminobutanoate + L-Glutamate (R07419, EC 3.5.1.94). Catalysed by gamma-glutamyl-gamma-aminobutyrate hydrolase: Rahaq_1577.

Further reactions
(S)-1-Pyrroline-5-carboxylate <=> L-Proline. L-Proline + NAD+ <=> (S)-1-Pyrroline-5-carboxylate + NADH + H+ (R01248, EC 1.5.1.2). Catalysed by pyrroline-5-carboxylate reductase: Rahaq_1905, Rahaq_3547, Rahaq_4899.
L-Ornithine => Putrescine. L-Ornithine <=> Putrescine + CO2 (R00670, EC 4.1.1.17). Catalysed by ornithine decarboxylase: Rahaq_3570.
Agmatine => N-Carbamoylputrescine. Agmatine + H2O <=> N-Carbamoylputrescine + Ammonia (R01416, EC 3.5.3.12). Catalysed by agmatine deiminase: Rahaq_0922.
N-Carbamoylputrescine => Putrescine. N-Carbamoylputrescine + H2O <=> Putrescine + CO2 + Ammonia (R01152, EC 3.5.1.53). Catalysed by N-carbamoylputrescine amidase: Rahaq_0921.
Putrescine => N-Acetylputrescine. Acetyl-CoA + Putrescine <=> CoA + N-Acetylputrescine (R01154, EC 2.3.1.57). Catalysed by diamine N-acetyltransferase: Rahaq_3275.
Creatinine <=> Creatine. Creatinine + H2O <=> Creatine (R01884, EC 3.5.2.10). Catalysed by creatinine amidohydrolase: Rahaq_1887.
Creatinine => N-Methylhydantoin. Creatinine + H2O <=> N-Methylhydantoin + Ammonia (R02922, EC 3.5.4.21). Catalysed by cytosine/creatinine deaminase: Rahaq_0278, Rahaq_1889.
L-Glutamate 5-semialdehyde => L-Glutamate. L-Glutamate 5-semialdehyde + NAD+ + H2O <=> L-Glutamate + NADH + H+ (R00245, EC 1.2.1.88). Catalysed by RHH-type transcriptional regulator, proline utilization regulon repressor / proline dehydrogenase / delta 1-pyrroline-5-carboxylate dehydrogenase: Rahaq_2464.
(S)-1-Pyrroline-5-carboxylate => L-Glutamate. (S)-1-Pyrroline-5-carboxylate + NAD+ + 2 H2O <=> L-Glutamate + NADH + H+ (R00707, EC 1.2.1.88). Catalysed by RHH-type transcriptional regulator, proline utilization regulon repressor / proline dehydrogenase / delta 1-pyrroline-5-carboxylate dehydrogenase: Rahaq_2464.
L-1-Pyrroline-3-hydroxy-5-carboxylate => Hydroxyproline. Hydroxyproline + NAD+ <=> L-1-Pyrroline-3-hydroxy-5-carboxylate + NADH + H+ (R03291, EC 1.5.1.2). Catalysed by pyrroline-5-carboxylate reductase: Rahaq_1905, Rahaq_3547, Rahaq_4899.
L-1-Pyrroline-3-hydroxy-5-carboxylate => Hydroxyproline. Hydroxyproline + NADP+ <=> L-1-Pyrroline-3-hydroxy-5-carboxylate + NADPH + H+ (R03293, EC 1.5.1.2). Catalysed by pyrroline-5-carboxylate reductase: Rahaq_1905, Rahaq_3547, Rahaq_4899.
L-4-Hydroxyglutamate semialdehyde => L-erythro-4-Hydroxyglutamate. L-erythro-4-Hydroxyglutamate + NADH + H+ <=> L-4-Hydroxyglutamate semialdehyde + NAD+ + H2O (R05051, EC 1.2.1.88). Catalysed by RHH-type transcriptional regulator, proline utilization regulon repressor / proline dehydrogenase / delta 1-pyrroline-5-carboxylate dehydrogenase: Rahaq_2464.
L-erythro-4-Hydroxyglutamate => (4R)-4-Hydroxy-2-oxoglutarate. L-erythro-4-Hydroxyglutamate + 2-Oxoglutarate <=> (4R)-4-Hydroxy-2-oxoglutarate + L-Glutamate (R05052, EC 2.6.1.1). Catalysed by aspartate aminotransferase: Rahaq_1662, Rahaq_2711; aspartate aminotransferase: Rahaq_1529.
L-erythro-4-Hydroxyglutamate => (4R)-4-Hydroxy-2-oxoglutarate. D-Aspartate + (4R)-4-Hydroxy-2-oxoglutarate <=> Oxaloacetate + L-erythro-4-Hydroxyglutamate (R05053, EC 2.6.1.21). Catalysed by D-alanine transaminase: Rahaq_2437.
L-1-Pyrroline-3-hydroxy-5-carboxylate => L-erythro-4-Hydroxyglutamate. L-1-Pyrroline-3-hydroxy-5-carboxylate + NAD+ + 2 H2O <=> L-erythro-4-Hydroxyglutamate + NADH + H+ (R04444, EC 1.2.1.88). Catalysed by RHH-type transcriptional regulator, proline utilization regulon repressor / proline dehydrogenase / delta 1-pyrroline-5-carboxylate dehydrogenase: Rahaq_2464.
L-1-Pyrroline-3-hydroxy-5-carboxylate => L-erythro-4-Hydroxyglutamate. L-1-Pyrroline-3-hydroxy-5-carboxylate + NADP+ + 2 H2O <=> L-erythro-4-Hydroxyglutamate + NADPH + H+ (R04445, EC 1.2.1.88). Catalysed by RHH-type transcriptional regulator, proline utilization regulon repressor / proline dehydrogenase / delta 1-pyrroline-5-carboxylate dehydrogenase: Rahaq_2464.
Peptide => L-Proline. Peptide + H2O <=> L-Proline + Peptide (R00135, EC 3.4.11.5). Catalysed by proline iminopeptidase: Rahaq_2886.

Modules complete in this genome
Proline biosynthesis, glutamate => proline (M00015)
Arginine succinyltransferase pathway, arginine => glutamate (M00879)
Proline degradation, proline => glutamate (M00970)
